Organism: Rattus norvegicus

Inferred computationally, by protein orthology, from the curated human pathway; names of forms and residue numbers follow that pathway's proteins.

Steps in order:

Step 1: Autocleavage of ADGRG6
ADGRG6 -> ADGRG6-CTF:ADGRG6-NTF
Takes place in: endoplasmic reticulum membrane
Enzyme or catalyst: ADGRG6, endopeptidase activity
Where:
  ADGRG6-CTF:ADGRG6-NTF = complex of Adgrg6(38-840), Adgrg6(841-1221)
PMID: 23695165, 22333914, 15150276, 27859941, 15189448
Leads to: step 2

Step 2: ADGRG heterodimer translocates to plasma membrane
ADGRG6-CTF:ADGRG6-NTF -> ADGRG6-CTF:ADGRG6-NTF
Takes place in: endoplasmic reticulum membrane
PMID: 22333914, 23695165, 27859941, 15189448

Participating genes (1): Adgrg6

These steps make up the pathway: EGR2 and SOX10-mediated initiation of Schwann cell myelination
Reactome R-RNO-9619665

Part of: Nervous system development

PMID: 26864683, 18803322, 26423937, 16136171, 26054742, 10727776